MapMan bin: Secondary metabolism > terpenoids > isoprenyl diphosphate biosynthesis > geranyl diphosphate synthase complex
Species: Ceratophyllum demersum
Database: MapMan bin assignment (PLAZA 5.0)
Identifier: 9.1.3.1
Parent bin: Secondary metabolism > terpenoids > isoprenyl diphosphate biosynthesis
Child terms with annotated genes: Secondary metabolism > terpenoids > isoprenyl diphosphate biosynthesis > geranyl diphosphate synthase complex > catalytic subunit LSU/IDS11 (2)

Secondary metabolism > terpenoids > isoprenyl diphosphate biosynthesis > geranyl diphosphate synthase complex > catalytic subunit LSU/IDS11 (2):
- CDE01G0350
- CDE02G0349
